AGORA2 Acinetobacter baumannii AB31: NAD metabolism
Organism: Acinetobacter baumannii AB31
19 reactions and 16 genes.

- L-aspartate + H2O + O2 -> Hydrogen peroxide + Ammonium + Oxaloacetate in the cytosol. L-aspartate oxidase (EC 1.4.3.16), encoded by Acinetobacter_baumannii_AB31__.RAST.CDS.139. MetaNetX MNXR81763.
- L-aspartate + Fumarate -> H+ + Iminoaspartate + Succinate in the cytosol. L-aspartate oxidase (EC 1.4.3.16), no gene assigned.
- Dihydroxyacetone phosphate + Iminoaspartate -> 2 H2O + phosphate + quinolinate(2-) in the cytosol. quinolinate synthase (EC 4.1.99.-), encoded by Acinetobacter_baumannii_AB31__.RAST.CDS.941. MetaNetX MNXR84092.
- 2 H+ + 5-Phospho-alpha-D-ribose 1-diphosphate + quinolinate(2-) -> CO2 + Nicotinate D-ribonucleotide + Diphosphate in the cytosol. Nicotinate-Nucleotide Diphosphorylase (Carboxylating) (EC 2.4.2.19), encoded by Acinetobacter_baumannii_AB31__.RAST.CDS.2583. Rhea 12736; KEGG R03348; MetaNetX MNXR101980.
- ATP + H+ + Nicotinate D-ribonucleotide -> Deamino-NAD+ + Diphosphate in the cytosol. Nicotinate-Nucleotide Adenylyltransferase (EC 2.7.7.1, 2.7.7.18), no gene assigned. Rhea 22863; KEGG R03005; MetaNetX MNXR101978.
- ATP + Deamino-NAD+ + Ammonium -> AMP + H+ + NAD+ + Diphosphate in the cytosol. NAD synthase (nh3) (EC 6.3.1.5, 6.3.5.1), encoded by Acinetobacter_baumannii_AB31__.RAST.CDS.1079. Rhea 21191; KEGG R00189; MetaNetX MNXR101897.
- ATP + Deamino-NAD+ + L-glutamine + H2O -> AMP + L-glutamate + H+ + NAD+ + Diphosphate in the cytosol. NAD Synthase (Glutamine-Hydrolysing) (EC 6.3.5.1), encoded by Acinetobacter_baumannii_AB31__.RAST.CDS.1079. Rhea 24387; KEGG R00257; MetaNetX MNXR97678.
- 5,6-Dimethylbenzimidazole + Nicotinate D-ribonucleotide -> N1-(5-Phospho-alpha-D-ribosyl)-5,6-dimethylbenzimidazole + H+ + Nicotinate in the cytosol. Nicotinate-nucleotide dimethylbenzimidazole phosphoribosyltransferase (EC 2.4.2.21), encoded by Acinetobacter_baumannii_AB31__.RAST.CDS.2043. MetaNetX MNXR3837.
- H+ + Nicotinate + 5-Phospho-alpha-D-ribose 1-diphosphate -> Nicotinate D-ribonucleotide + Diphosphate in the cytosol. NAPRTase (EC 2.4.2.11), encoded by Acinetobacter_baumannii_AB31__.RAST.CDS.3465. MetaNetX MNXR101910.
- H2O + Nicotinate D-ribonucleotide -> Nicotinate D-ribonucleoside + phosphate in the cytosol. Nicotinate D-Ribonucleotide Phosphohydrolase (EC 3.1.3.-, 3.1.3.5), encoded by Acinetobacter_baumannii_AB31__.RAST.CDS.2153. Rhea 30938; KEGG R03346; MetaNetX MNXR102027.
- H+ + Nicotinate + alpha-D-Ribose 1-phosphate <-> Nicotinate D-ribonucleoside + phosphate in the cytosol. nucleotide phosphatase (EC 2.4.2.1), encoded by Acinetobacter_baumannii_AB31__.RAST.CDS.3499. MetaNetX MNXR3856.
- L-aspartate + O2 -> Hydrogen peroxide + H+ + Iminoaspartate in the cytosol. L-aspartate oxidase (EC 1.4.3.16), encoded by Acinetobacter_baumannii_AB31__.RAST.CDS.139. MetaNetX MNXR81767.
- ATP + NAD+ -> ADP + H+ + NADP+ in the cytosol. NAD Kinase (EC 2.7.1.23), encoded by Acinetobacter_baumannii_AB31__.RAST.CDS.365. Rhea 18632; KEGG R00104; MetaNetX MNXR101882.
- dTTP + NAD+ -> dTDP + H+ + NADP+ in the cytosol. NAD kinase (dTTP) (EC 2.7.1.23), encoded by Acinetobacter_baumannii_AB31__.RAST.CDS.365. MetaNetX MNXR94325.
- phosphate + N-Ribosylnicotinamide <-> H+ + Nicotinamide + alpha-D-Ribose 1-phosphate in the cytosol. Purine-Nucleoside Phosphorylase (EC 2.4.2.-, 2.4.2.1), encoded by Acinetobacter_baumannii_AB31__.RAST.CDS.3499. KEGG R02294; MetaNetX MNXR103048.
- H+ + Nicotinamide + 5-Phospho-alpha-D-ribose 1-diphosphate -> NMN + Diphosphate in the cytosol. Nicotinamide Ribotide (NMN) Synthetase (EC 2.4.2.12), encoded by Acinetobacter_baumannii_AB31__.RAST.CDS.874. Rhea 16152; KEGG R01271; MetaNetX MNXR101911.
- ATP + H+ + NMN -> NAD+ + Diphosphate in the cytosol. nicotinamide-nucleotide adenylyltransferase (EC 2.7.7.1, 2.7.7.18), encoded by Acinetobacter_baumannii_AB31__.RAST.CDS.120. Rhea 21363; KEGG R00137; MetaNetX MNXR95841.
- H2O + Nicotinamide -> Nicotinate + Ammonium in the cytosol. nicotinamidase (EC 3.5.1.19), encoded by Acinetobacter_baumannii_AB31__.RAST.CDS.3503. MetaNetX MNXR83458.
- NAD+ + NADPH <-> NADH + NADP+ in the cytosol. NAD(P) transhydrogenase (B-specific) (EC 1.6.1.1), encoded by Acinetobacter_baumannii_AB31__.RAST.CDS.315 or (Acinetobacter_baumannii_AB31__.RAST.CDS.2971 or Acinetobacter_baumannii_AB31__.RAST.CDS.2970) or Acinetobacter_baumannii_AB31__.RAST.CDS.2972. MetaNetX MNXR3771.